# RNA biosynthesis > RNA polymerase II-dependent transcription > transcription elongation > SPT6-IWS1 transcription elongation complex > component IWS1

Organism: Zostera marina
Source: MapMan bin assignment (PLAZA 5.0)

Genes assigned to this bin (1):
- Zosma03g28770

Identifier: 15.3.5.4.2
Parent bin: RNA biosynthesis > RNA polymerase II-dependent transcription > transcription elongation > SPT6-IWS1 transcription elongation complex
